A KEGG organism pathway
Organism: Thermosynechococcus vestitus (Prokaryotes > Bacteria > Cyanobacteriota > Thermosynechococcus)
The steps and any description are KEGG's general ones. This genome's genes are matched to them by orthology.

[Reactions]
- Phosphatidate => CDP-diacylglycerol. CTP + Phosphatidate <=> Diphosphate + CDP-diacylglycerol (R01799, EC 2.7.7.41). Catalysed by phosphatidate cytidylyltransferase: cdsA (tll2108).
- 1,2-Diacyl-sn-glycerol => Phosphatidate. ATP + 1,2-Diacyl-sn-glycerol <=> ADP + Phosphatidate (R02240, EC 2.7.1.107). Catalysed by diacylglycerol kinase (ATP): tlr1586.
- sn-Glycerol 3-phosphate <=> Glycerone phosphate. sn-Glycerol 3-phosphate + NAD+ <=> Glycerone phosphate + NADH + H+ (R00842, EC 1.1.1.94). Catalysed by glycerol-3-phosphate dehydrogenase (NAD(P)+): tll2111.
- 1-Acyl-sn-glycerol 3-phosphate => Phosphatidate. Phosphatidate + CoA <=> 1-Acyl-sn-glycerol 3-phosphate + Acyl-CoA (R02241, EC 2.3.1.51). Catalysed by 1-acyl-sn-glycerol-3-phosphate acyltransferase: ORF_ID:tlr0042 (tlr0042).
- sn-Glycerol 3-phosphate <=> Glycerone phosphate. sn-Glycerol 3-phosphate + NADP+ <=> Glycerone phosphate + NADPH + H+ (R00844, EC 1.1.1.94). Catalysed by glycerol-3-phosphate dehydrogenase (NAD(P)+): tll2111.
- sn-Glycerol 3-phosphate => 1-Acyl-sn-glycerol 3-phosphate. Acyl phosphate + sn-Glycerol 3-phosphate <=> 1-Acyl-sn-glycerol 3-phosphate + Orthophosphate (R12241, EC 2.3.1.275). Catalysed by acyl phosphate:glycerol-3-phosphate acyltransferase: ORF_ID:tll1107 (tll1107).
- CDP-diacylglycerol => Phosphatidylglycerophosphate. CDP-diacylglycerol + sn-Glycerol 3-phosphate <=> CMP + Phosphatidylglycerophosphate (R01801, EC 2.7.8.5). Catalysed by CDP-diacylglycerol---glycerol-3-phosphate 3-phosphatidyltransferase: tll1275.
- Phosphatidylglycerophosphate => Phosphatidylglycerol. Phosphatidylglycerophosphate + H2O <=> Phosphatidylglycerol + Orthophosphate (R02029, EC 3.1.3.27). Catalysed by phosphatidylglycerophosphatase: ORF_ID:tll0495 (tll0495).

The pathway described above: Glycerophospholipid metabolism - Thermosynechococcus vestitus
KEGG pathway tel00564
Class: Metabolism > Lipid metabolism
